Type II secretion/Type IV pili in Oleidesulfovibrio alaskensis G20

Genome GCF_000012665.1 (Thermodesulfobacteriota); 1 of 27 orthologous groups present.

- PilF, Type IV pilus assembly pilotin PilF, contains TPR repeats (COG3063): DDE_RS02040 (WP_158303351.1, 412 aa), DDE_RS03530 (WP_011366852.1, 838 aa), DDE_RS03715 (WP_011366889.1, 886 aa), DDE_RS09745 (WP_011368017.1, 566 aa), DDE_RS12520 (WP_011368539.1, 314 aa), DDE_RS17760 (WP_011368572.1, 355 aa)
Not found in this genome: EpsS (COG6003), FimT (COG4970), GspC (COG3031), GspD (COG1450), GspE (COG2804), GspF (COG1459), GspL (COG4972), GspM (COG3166), GspN (COG6001), GspO (COG1989), GspO (COG2165), GspS (COG6002), ComE (COG4796), PulJ (COG4795), PilO (COG3167), FimV (COG3170), PilA (COG4969), PilE (COG4968), PilJ (COG6004), PilT (COG2805), PilV (COG4967), PilW (COG4966), PilX (COG4726), PilY1 (COG3419), PilX2 (COG6006), PilY2 (COG6005)
